IMP biosynthesis via salvage pathway in Erysiphe neolycopersici

Class: Purine metabolism. Proteins placed by automatic annotation (unreviewed entries).

Other members. Genes: OnM2_021071 (A0A420I317)
